Pathway: D-Amino acid metabolism - Leptospirillum ferrooxidans
KEGG pathway lfc00470
Organism: Leptospirillum ferrooxidans (Prokaryotes > Bacteria > Nitrospirota > Leptospirillum)
Derived from the reference map by orthology, which does not show that the pathway is active here.
Class: Metabolism > Metabolism of other amino acids

## Reactions
- L-Alanine <=> D-Alanine (R00401, EC 5.1.1.1). Catalysed by alanine racemase: LFE_2148.
- D-Alanine => D-Alanyl-D-alanine. ATP + 2 D-Alanine <=> ADP + Orthophosphate + D-Alanyl-D-alanine (R01150, EC 6.3.2.4). Catalysed by D-alanine-D-alanine ligase: LFE_1784.
- D-Glutamine => D-Glutamate. D-Glutamine + H2O <=> D-Glutamate + Ammonia (R01579, EC 3.5.1.2). Catalysed by phosphoribosylformylglycinamidine synthase subunit PurQ / glutaminase: LFE_0923.
- D-Glutamate => UDP-N-acetylmuramoyl-L-alanyl-D-glutamate. ATP + UDP-N-acetylmuramoyl-L-alanine + D-Glutamate <=> ADP + Orthophosphate + UDP-N-acetylmuramoyl-L-alanyl-D-glutamate (R02783, EC 6.3.2.9). Catalysed by UDP-N-acetylmuramoylalanine--D-glutamate ligase: LFE_1789.
- L-Glutamate <=> D-Glutamate (R00260, EC 5.1.1.3). Catalysed by glutamate racemase: LFE_2002.
- LL-2,6-Diaminoheptanedioate <=> meso-2,6-Diaminoheptanedioate (R02735, EC 5.1.1.7). Catalysed by diaminopimelate epimerase: LFE_0244.
- meso-2,6-Diaminoheptanedioate => L-Lysine. meso-2,6-Diaminoheptanedioate <=> L-Lysine + CO2 (R00451, EC 4.1.1.20). Catalysed by diaminopimelate decarboxylase: LFE_2112.
